# Solute transport > channels > CorA family > metal cation transporter (CorA)

Organism: Oryza sativa ssp. indica
Source: MapMan bin assignment (PLAZA 5.0)

Genes assigned to this bin (3):
- OsR498G0101477000.01
- OsR498G0101705900.01
- OsR498G0815112600.01

Identifier: 24.3.3.2
Parent bin: Solute transport > channels > CorA family
